Methylglyoxal degradation in Pseudomonas laurylsulfativorans

Class: Secondary metabolite metabolism. Proteins placed by automatic annotation (unreviewed entries).

Sub-pathway: (R)-lactate from methylglyoxal
Step 1 of 2: lactoylglutathione lyase (EC 4.4.1.5). Genes: B0D71_01775 (A0A2S3VUE5)
  (R)-S-lactoylglutathione = methylglyoxal + glutathione [RHEA:19069]
Step 2 of 2: hydroxyacylglutathione hydrolase (EC 3.1.2.6). Genes: gloB (B0D71_04325, A0A2S3VVR4)
  an S-(2-hydroxyacyl)glutathione + H2O = a 2-hydroxy carboxylate + glutathione + H(+) [RHEA:21864]
